# Phytohormone action > signalling peptides > NCRP (non-cysteine-rich-peptide) category > CEP-peptide activity > CEP-peptide receptor (CEPR)

Organism: Triticum dicoccoides
Source: MapMan bin assignment (PLAZA 5.0)

Genes assigned to this bin (2):
- TRIDC5AG002150
- TRIDC5BG001960

Identifier: 11.10.1.3.2
Parent bin: Phytohormone action > signalling peptides > NCRP (non-cysteine-rich-peptide) category > CEP-peptide activity
